Organism: Pseudomonas panipatensis. Proteins placed by automatic annotation (unreviewed entries).

Member: carnitine 3-dehydrogenase (EC 1.1.1.108). Genes: SAMN05216272_11826 (A0A1G8MYP1)
  carnitine + NAD(+) = 3-dehydrocarnitine + NADH + H(+) [RHEA:19265]

Pathway: carnitine metabolism (amine and polyamine metabolism) in Pseudomonas panipatensis.
